Trehalose biosynthesis in Brucella anthropi ATCC 49188

Class: Glycan biosynthesis. Proteins placed by automatic annotation (unreviewed entries).

Member: alpha,alpha-trehalose-phosphate synthase (UDP-forming) (EC 2.4.1.15). Genes: Oant_2713 (A6X2H0)
  D-glucose 6-phosphate + UDP-alpha-D-glucose = alpha,alpha-trehalose 6-phosphate + UDP + H(+) [RHEA:18889]
Member: trehalose-phosphatase (EC 3.1.3.12). Genes: Oant_2714 (A6X2H1)
  alpha,alpha-trehalose 6-phosphate + H2O = alpha,alpha-trehalose + phosphate [RHEA:23420]
